Organism: Desulfurivibrio alkaliphilus AHT 2, genome GCF_000092205.1 (Thermodesulfobacteriota); 9 of 11 orthologous groups of one pathway present.

- IlvB, Acetolactate synthase large subunit (COG0028; EC 2.2.1.6): DAAHT2_RS03690 (WP_013162959.1, 566 aa)
- IlvH, Acetolactate synthase small subunit (COG0440; EC 2.2.1.6): DAAHT2_RS03695 (WP_013162960.1, 160 aa)
- IlvC, Ketol-acid reductoisomerase (COG0059; EC 1.1.1.86): DAAHT2_RS05635 (WP_013163332.1, 490 aa)
- IlvD, Dihydroxyacid dehydratase (COG0129; EC 4.2.1.9): DAAHT2_RS11415 (WP_013164429.1, 565 aa)
- LeuA, Isopropylmalate synthase (COG0119; EC 2.3.3.13): DAAHT2_RS02780 (WP_013162780.1, 513 aa), DAAHT2_RS04090 (WP_013163041.1, 555 aa), DAAHT2_RS12555 (WP_013164652.1, 399 aa)
- LeuC, 3-isopropylmalate dehydratase large subunit (COG0065; EC 4.2.1.33): DAAHT2_RS02710 (WP_013162767.1, 428 aa)
- LeuD, 3-isopropylmalate dehydratase small subunit (COG0066; EC 4.2.1.33): DAAHT2_RS02715 (WP_013162768.1, 171 aa)
- IlvE, Branched-chain amino acid aminotransferase (COG0115; EC 2.6.1.42): DAAHT2_RS01265 (WP_013162486.1, 664 aa), DAAHT2_RS11040 (WP_013164359.1, 356 aa)
- AspB, Alanine aminotransferase (COG0436; EC 2.6.1.2): DAAHT2_RS00530 (WP_013162343.1, 391 aa), DAAHT2_RS01820 (WP_013162593.1, 403 aa), DAAHT2_RS08420 (WP_013163874.1, 434 aa), DAAHT2_RS10845 (WP_013164323.1, 410 aa)
Not found in this genome: IlvA (COG1171), TyrB (COG1448)

Pathway or system: Isoleucine, leucine, valine biosynthesis.
